Propanoate metabolism in Escherichia coli ERR2221112
Subsystem of AGORA2 Escherichia coli ERR2221112, a genome-scale metabolic model of Escherichia coli ERR2221112, version 2.01. It holds 11 reactions and 14 genes.

reaction | equation | compartment | EC | gene rule | PMID
AACOAT: Acetoacetyl Coenzyme A:Acetate Coa-Transferase | Acetoacetate + ATP + Coenzyme A => Acetoacetyl-CoA + AMP + Diphosphate | cytosol | 6.2.1.16 | ERR2221112.contigs.RAST.CDS.538 and unknown gene | -
MMM2r: Methylmalonyl-CoA mutase | Succinyl-CoA <=> (R)-methylmalonyl-CoA(5-) | cytosol | 5.4.99.2 | ERR2221112.contigs.RAST.CDS.2994 | -
OBTFL: 2-Oxobutanoate formate lyase | 2-Oxobutanoate + Coenzyme A => Formate + Propanoyl-CoA | cytosol | 2.3.1.54 | (ERR2221112.contigs.RAST.CDS.2809 or ERR2221112.contigs.RAST.CDS.1142 or ERR2221112.contigs.RAST.CDS.1959 or ERR2221112.contigs.RAST.CDS.2708) or ERR2221112.contigs.RAST.CDS.1959 | -
MCITS: 2-Methylcitrate Synthase | Water + Oxaloacetate + Propanoyl-CoA => 2-methylcitrate(3-) + Coenzyme A + proton | cytosol | 2.3.3.5 | ERR2221112.contigs.RAST.CDS.1329 | -
MCITD: 2-methylcitrate dehydratase | 2-methylcitrate(3-) => (Z)-but-2-ene-1,2,3-tricarboxylate + Water | cytosol | 4.2.1.79 | ERR2221112.contigs.RAST.CDS.1330 | -
MICITD: 2-methylisocitrate dehydratase | (Z)-but-2-ene-1,2,3-tricarboxylate + Water => (2S,3R)-3-hydroxybutane-1,2,3-tricarboxylate | cytosol | 4.2.1.99 | - | -
MCITL2: methylisocitrate lyase | (2S,3R)-3-hydroxybutane-1,2,3-tricarboxylate <=> Pyruvate + Succinate | cytosol | 4.1.3.30 | ERR2221112.contigs.RAST.CDS.1328 | -
PTA2: Phosphate acetyltransferase | hydrogenphosphate + Propanoyl-CoA => Coenzyme A + Propanoyl phosphate | cytosol | 2.3.1.8 | ERR2221112.contigs.RAST.CDS.4492 | -
PPAKr: Propionate kinase | ADP + Propanoyl phosphate <=> ATP + Propionate | cytosol | 2.7.2.1 | (ERR2221112.contigs.RAST.CDS.4491 or ERR2221112.contigs.RAST.CDS.1960) or ERR2221112.contigs.RAST.CDS.1960 | -
ACCOAL: Acetate Coenzyme A Ligase (ADP-Forming) | ATP + Coenzyme A + Propionate => ADP + hydrogenphosphate + Propanoyl-CoA | cytosol | 6.2.1.13 | ERR2221112.contigs.RAST.CDS.1177 and ERR2221112.contigs.RAST.CDS.1331 | -
ACS2: Acetyl Coenzyme A Synthase (Propionate) | ATP + Coenzyme A + Propionate => AMP + Propanoyl-CoA + Diphosphate | cytosol | 6.2.1.17 | ERR2221112.contigs.RAST.CDS.1331 | -

Genes: ERR2221112.contigs.RAST.CDS.538, ERR2221112.contigs.RAST.CDS.1177, ERR2221112.contigs.RAST.CDS.1331, ERR2221112.contigs.RAST.CDS.1330, ERR2221112.contigs.RAST.CDS.1328, ERR2221112.contigs.RAST.CDS.1329, ERR2221112.contigs.RAST.CDS.2994, ERR2221112.contigs.RAST.CDS.2809, ERR2221112.contigs.RAST.CDS.1142, ERR2221112.contigs.RAST.CDS.1959, ERR2221112.contigs.RAST.CDS.2708, ERR2221112.contigs.RAST.CDS.4491, ERR2221112.contigs.RAST.CDS.1960, ERR2221112.contigs.RAST.CDS.4492